One subsystem of Gut microbiome atlas model msp_0718, a genome-scale metabolic model of unclassified Rhodospirillales (metagenomic species pangenome msp_0718): 6 reactions.
The model file names no subsystems; reactions are grouped by the subsystem or pathway that their identifiers have in BiGG, VMH, KEGG or MetaCyc, so a group may be only a fragment of its pathway.

reaction | equation | compartment | EC | gene rule | PMID
Tetrahydrofolate:L-glutamate gamma-ligase (ADP-forming) | ATP + L-Glutamate + Tetrahydrofolate → ADP + Phosphate + H+ + THF-L-glutamate | cytosol | 6.3.2.17 | - | -
2-Amino-4-hydroxy-6-hydroxymethyl-7,8-dihydropteridine:4- | ABEE + 6-hydroxymethyl dihydropterin → H2O + Dihydropteroate | cytosol | 2.5.1.15 | - | -
7,8-dihydropteroate:L-glutamate ligase (ADP-forming) | ATP + L-Glutamate + Dihydropteroate → ADP + Phosphate + H+ + Dihydrofolate | cytosol | 6.3.2.12, 6.3.2.17 | - | -
ATP:2-amino-4-hydroxy-6-hydroxymethyl-7,8-dihydropteridine | ATP + 6-hydroxymethyl dihydropterin → AMP + 2-Amino-4-hydroxy-6-hydroxymethyl-7-8-dihydropteridinediphosphate | cytosol | 2.7.6.3 | - | -
2-Amino-4-hydroxy-6-hydroxymethyl-7,8-dihydropteridine- | ABEE + 2-Amino-4-hydroxy-6-hydroxymethyl-7-8-dihydropteridinediphosphate → PPi + Dihydropteroate | cytosol | 2.5.1.15 | - | -
2-Amino-4-hydroxy-6-(erythro-1,2,3-trihydroxypropyl) | 3 H2O + 7,8-Dihydroneopterin 3'-triphosphate → 3 Phosphate + 3 H+ + Dihydroneopterin | cytosol | 3.1.3.1 | - | -

Subsystem: Folate biosynthesis